S-adenosylmethioninamine biosynthesis in Candidatus Formimonas warabiya

Class: Amine and polyamine biosynthesis. Proteins placed by automatic annotation (unreviewed entries).

Sub-pathway: S-adenosylmethioninamine from S-adenosyl-L-methionine
Step 1 of 1: adenosylmethionine decarboxylase (EC 4.1.1.50). Genes: speH (DCMF_06795, A0A3G1KQ19)
  S-adenosyl-L-methionine + H(+) = S-adenosyl 3-(methylsulfanyl)propylamine + CO2 [RHEA:15981]
